Path2Models BMID000000141857: Tryptophan metabolism
Organism: Exiguobacterium sp. (strain ATCC BAA-1283 / AT1b)
22 reactions and 16 genes.
The model assigns no subsystems; reactions are grouped by the KEGG pathway of their KEGG reaction, so a group may be only a fragment of its pathway. Arrows are two-way because the pipeline did not curate directions.

1. R02670 (MNXR46091_i), EC 1.11.1.21, 1.11.1.6
   2 H(+) + 2 hydrogen peroxide + 2 superoxide + Cinnavalininate ⇌ 2 3-hydroxyanthranilate + 4 dioxygen  (intracellular)
   Genes: EAT1b_1828 or EAT1b_2525
   KEGG R02670

2. 3-Hydroxy-L-kynurenine hydrolase (MNXR2978_i), EC 3.7.1.3
   H2O + 3-hydroxy-L-kynurenine zwitterion ⇌ H(+) + L-alanine zwitterion + 3-hydroxyanthranilate  (intracellular)
   Genes: EAT1b_1503 or MetaCyc_GI4R_1509_MONOMER
   KEGG R02668

3. 3-Hydroxyanthranilate:oxygen 3,4-oxidoreductase (decyclizing) (MNXR153_i), EC 1.13.11.6
   H(+) + cis,cis-2-amino-3-(3-oxoprop-1-enyl)but-2-enedioate ⇌ 3-hydroxyanthranilate + dioxygen  (intracellular)
   KEGG R02665

4. 5-Hydroxykynurenamine:oxygen oxidoreductase(deaminating)(flavin-containing) (MNXR280_i), EC 1.4.3.4
   H2O + 5-hydroxykynurenamine + dioxygen ⇌ NH4(+) + H2O + hydrogen peroxide + quinoline-4,6-diol  (intracellular)
   Genes: EAT1b_2144
   KEGG R04908

5. 3-Hydroxykynurenamine:oxygen oxidoreductase(deaminating)(flavin-containing) (MNXR54910_i), EC 1.4.3.4
   dioxygen + 3-Hydroxykynurenamine ⇌ NH4(+) + hydrogen peroxide + quinoline-4,8-diol  (intracellular)
   Genes: EAT1b_2144
   KEGG R04907

6. 5-Hydroxytryptamine:oxygen oxidoreductase(deaminating)(flavin-containing) (MNXR276_i), EC 1.4.3.21, 1.4.3.22, 1.4.3.4
   H(+) + H2O + serotonin + dioxygen ⇌ H(+) + (5-hydroxyindol-3-yl)acetaldehyde + NH4(+) + hydrogen peroxide  (intracellular)
   Genes: EAT1b_2144
   KEGG R02908

7. 5-Hydroxyindoleacetaldehyde:NAD+ oxidoreductase (MNXR275_i), EC 1.2.1.3
   2 H(+) + NADH(2-) + (5-hydroxyindol-3-yl)acetate ⇌ (5-hydroxyindol-3-yl)acetaldehyde + H2O + NAD(+)  (intracellular)
   Genes: EAT1b_1538 or EAT1b_2338 or EAT1b_2411 or MetaCyc_GI4R_2490_MONOMER
   KEGG R04903

8. 5-hydroxyindoleacetaldehyde:oxygen oxidoreductase (MNXR274_i), EC 1.2.3.1
   H(+) + (5-hydroxyindol-3-yl)acetate + hydrogen peroxide ⇌ (5-hydroxyindol-3-yl)acetaldehyde + H2O + dioxygen  (intracellular)
   Genes: EAT1b_1538 or EAT1b_2338 or EAT1b_2411
   KEGG R04904

9. L-tryptophan:oxygen 2,3-oxidoreductase (decyclizing) (MNXR5138_i), EC 1.13.11.11, 1.13.11.52
   dioxygen + L-tryptophan zwitterion ⇌ N-formyl-L-kynurenine zwitterion  (intracellular)
   Genes: EAT1b_1504
   KEGG R00678

10. N-Formyl-L-kynurenine amidohydrolase (MNXR2258_i), EC 3.5.1.9
   H(+) + L-kynurenine zwitterion + formate ⇌ N-formyl-L-kynurenine zwitterion + H2O  (intracellular)
   Genes: EAT1b_1505
   KEGG R01959

11. Formylkynurenine hydrolase (MNXR3226_i), EC 3.7.1.3
   H(+) + N-formylanthranilate + L-alanine zwitterion ⇌ N-formyl-L-kynurenine zwitterion + H2O  (intracellular)
   Genes: EAT1b_1503
   KEGG R03936

12. Tryptamine:oxygen oxidoreductase(deaminating) (MNXR5148_i), EC 1.4.3.21, 1.4.3.22, 1.4.3.4
   H(+) + H2O + dioxygen + tryptaminium ⇌ H(+) + NH4(+) + hydrogen peroxide + indole-3-acetaldehyde  (intracellular)
   Genes: EAT1b_2144
   KEGG R02173

13. Indole-3-acetaldehyde:NAD+ oxidoreductase (MNXR654_i), EC 1.2.1.3
   H2O + indole-3-acetaldehyde + NAD(+) ⇌ 2 H(+) + NADH(2-) + indole-3-acetate  (intracellular)
   Genes: EAT1b_1538 or EAT1b_2338 or EAT1b_2411 or MetaCyc_GI4R_2490_MONOMER
   KEGG R02678

14. Indole-3-acetamide amidohydrolase (MNXR55042_i), EC 3.5.1.4
   H2O + indole-3-acetamide ⇌ NH4(+) + indole-3-acetate  (intracellular)
   Genes: EAT1b_0345 or MetaCyc_GI4R_346_MONOMER
   KEGG R03096

15. (S)-3-Hydroxybutanoyl-CoA:NAD+ oxidoreductase (MNXR2899_i), EC 1.1.1.157, 1.1.1.211, 1.1.1.35
   H(+) + NADH(2-) + acetoacetyl-CoA(4-) ⇌ (S)-3-hydroxybutanoyl-CoA(4-) + NAD(+)  (intracellular)
   Genes: EAT1b_0817
   KEGG R01975

16. (S)-3-Hydroxybutanoyl-CoA hydro-lyase (MNXR1863_i), EC 4.2.1.-, 4.2.1.116, 4.2.1.17, 4.2.1.55
   H2O + crotonoyl-CoA(4-) ⇌ (S)-3-hydroxybutanoyl-CoA(4-)  (intracellular)
   Genes: MetaCyc_GI4R_2595_MONOMER
   KEGG R03026

17. 2-oxoadipate dehydrogenase complex (MNXR103_i), EC 1.2.1.52, 1.2.4.2, 1.8.1.4, 2.3.1.61
   CoA + 2-oxoadipate(2-) + NAD(+) ⇌ NADH(2-) + CO(2) + glutaryl-CoA(5-)  (intracellular)
   Genes: EAT1b_2538
   KEGG R01933

18. L-Kynurenine,NADPH:oxygen oxidoreductase (3-hydroxylating) (MNXR3185_i), EC 1.14.13.9
   H2O + NADP(+) + 3-hydroxy-L-kynurenine zwitterion ⇌ H(+) + L-kynurenine zwitterion + dioxygen + NADPH  (intracellular)
   KEGG R01960

19. L-Kynurenine hydrolase (MNXR3184_i), EC 3.7.1.3
   H2O + L-kynurenine zwitterion ⇌ H(+) + anthranilate + L-alanine zwitterion  (intracellular)
   Genes: EAT1b_1503 or MetaCyc_GI4R_1509_MONOMER
   KEGG R00987

20. N-Formylanthranilate amidohydrolase (MNXR9861_i), EC 3.5.1.9
   H2O + N-formylanthranilate ⇌ H(+) + anthranilate + formate  (intracellular)
   Genes: EAT1b_1505
   KEGG R00988

21. Aryl-formylamine amidohydrolase (MNXR9863_i), EC 3.5.1.9
   H2O + 5-hydroxy-N-formylkynurenine ⇌ H(+) + 5-hydroxy-L-kynurenine + formate  (intracellular)
   Genes: EAT1b_1505
   KEGG R04911

22. R04293 (MNXR4558_i)
   H2O + quinolinate(2-) ⇌ cis,cis-2-amino-3-(3-oxoprop-1-enyl)but-2-enedioate  (intracellular)
   KEGG R04293